Purine synthesis in Streptococcus pyogenes MGAS9429
Subsystem of AGORA2 Streptococcus pyogenes MGAS9429, a genome-scale metabolic model of Streptococcus pyogenes MGAS9429, version 2.01. It holds 11 reactions and 10 genes.

reaction | equation | compartment | EC | gene rule | PMID
adenylsuccinate lyase | N6-(1,2-Dicarboxyethyl)-AMP <-> AMP + Fumarate | cytosol | 4.3.2.2 | 370551.3.peg.34 | -
adenylosuccinate lyase | (S)-2-[5-Amino-1-(5-phospho-D-ribosyl)imidazole-4-carboxamido]succinate <-> 5-Amino-1-(5-Phospho-D-ribosyl)imidazole-4-carboxamide + Fumarate | cytosol | 4.3.2.2 | 370551.3.peg.34 | -
Phosphoribosylaminoimidazolecarboxamide Formyltransferase | 10-Formyltetrahydrofolate + 5-Amino-1-(5-Phospho-D-ribosyl)imidazole-4-carboxamide <-> 5-Formamido-1-(5-phospho-D-ribosyl)imidazole-4-carboxamide + 5,6,7,8-Tetrahydrofolate | cytosol | 2.1.2.3 | 370551.3.peg.27 | -
IMP Cyclohydrolase | H2O + IMP <-> 5-Formamido-1-(5-phospho-D-ribosyl)imidazole-4-carboxamide | cytosol | 2.1.2.3, 3.5.4.10 | 370551.3.peg.27 | -
Glutamine Phosphoribosyldiphosphate Amidotransferase | L-glutamine + H2O + 5-Phospho-alpha-D-ribose 1-diphosphate -> L-glutamate + Diphosphate + 5-Phospho-beta-D-ribosylamine | cytosol | 2.4.2.14 | 370551.3.peg.24 | -
phosphoribosylglycinamide synthetase | ATP + Glycine + 5-Phospho-beta-D-ribosylamine -> ADP + N1-(5-Phospho-D-ribosyl)glycinamide + H+ + phosphate | cytosol | 6.3.4.13 | 370551.3.peg.29 | -
phosphoribosylglycinamide formyltransferase, irreversible | 10-Formyltetrahydrofolate + N1-(5-Phospho-D-ribosyl)glycinamide -> N2-Formyl-N1-(5-phospho-D-ribosyl)glycinamide + H+ + 5,6,7,8-Tetrahydrofolate | cytosol | 2.1.2.2 | 370551.3.peg.26 | -
Phosphoribosylformylglycinamidine Synthase | ATP + N2-Formyl-N1-(5-phospho-D-ribosyl)glycinamide + L-glutamine + H2O -> ADP + 2-(Formamido)-N1-(5-phospho-D-ribosyl)acetamidine + L-glutamate + H+ + phosphate | cytosol | 6.3.5.3 | 370551.3.peg.23 | -
phosphoribosylaminoimidazole synthase | ATP + 2-(Formamido)-N1-(5-phospho-D-ribosyl)acetamidine -> ADP + 5-amino-1-(5-phospho-D-ribosyl)imidazole + 2 H+ + phosphate | cytosol | 6.3.3.1 | 370551.3.peg.25 | -
Phosphoribosylaminoimidazole carboxylase | 5-amino-1-(5-phospho-D-ribosyl)imidazole + ATP + Bicarbonate -> 5-amino-1-(5-phospho-D-ribosyl)imidazole-4-carboxylate + ADP + H+ + phosphate | cytosol | 4.1.1.21 | 370551.3.peg.30 or 370551.3.peg.31 | -
phosphoribosylaminoimidazolesuccinocarboxamide synthase | 5-amino-1-(5-phospho-D-ribosyl)imidazole-4-carboxylate + L-aspartate + ATP -> (S)-2-[5-Amino-1-(5-phospho-D-ribosyl)imidazole-4-carboxamido]succinate + ADP + H+ + phosphate | cytosol | 6.3.2.6 | 370551.3.peg.22 | -